Purine and Pyrimidine Biosynthesis in Mesorhizobium plurifarium
Subsystem of EMBL GEMs Mesorhizobium plurifarium, a genome-scale metabolic model of Mesorhizobium plurifarium. It holds 23 reactions and 28 genes.
The model file names no subsystems; reactions are grouped by the subsystem or pathway that their identifiers have in BiGG, VMH, KEGG or MetaCyc, so a group may be only a fragment of its pathway.

reaction | equation | compartment | EC | gene rule | PMID
Adenylosuccinate synthase | L-Aspartate + GTP + IMP → N6-(1,2-Dicarboxyethyl)-AMP + GDP + 2 H+ + Phosphate | cytosol | 6.3.4.4 | MPLDJ20_RS33660 | -
Adenylsuccinate lyase | N6-(1,2-Dicarboxyethyl)-AMP ⇌ AMP + Fumarate | cytosol | 4.3.2.2 | MPLDJ20_RS03755 | -
Adenylosuccinate lyase | (S)-2-[5-Amino-1-(5-phospho-D-ribosyl)imidazole-4-carboxamido]succinate ⇌ 5-Amino-1-(5-Phospho-D-ribosyl)imidazole-4-carboxamide + Fumarate | cytosol | 4.3.2.2 | MPLDJ20_RS03755 | -
Phosphoribosylaminoimidazolecarboxamide formyltransferase | 10-Formyltetrahydrofolate + 5-Amino-1-(5-Phospho-D-ribosyl)imidazole-4-carboxamide ⇌ 5-Formamido-1-(5-phospho-D-ribosyl)imidazole-4-carboxamide + 5,6,7,8-Tetrahydrofolate | cytosol | 2.1.2.3 | MPLDJ20_RS32925 | -
IMP cyclohydrolase | H2O + IMP ⇌ 5-Formamido-1-(5-phospho-D-ribosyl)imidazole-4-carboxamide | cytosol | 3.5.4.10 | MPLDJ20_RS32925 | -
Phosphoribosylglycinamide formyltransferase | 10-Formyltetrahydrofolate + N1-(5-Phospho-D-ribosyl)glycinamide ⇌ N2-Formyl-N1-(5-phospho-D-ribosyl)glycinamide + H+ + 5,6,7,8-Tetrahydrofolate | cytosol | 2.1.2.2 | MPLDJ20_RS05790 or MPLDJ20_RS23385 | -
Phosphoribosylformylglycinamidine synthase | ATP + N2-Formyl-N1-(5-phospho-D-ribosyl)glycinamide + L-Glutamine + H2O → ADP + 2-(Formamido)-N1-(5-phospho-D-ribosyl)acetamidine + L-Glutamate + H+ + Phosphate | cytosol | 6.3.5.3 | MPLDJ20_RS03825 | -
Phosphoribosylaminoimidazole synthase | ATP + 2-(Formamido)-N1-(5-phospho-D-ribosyl)acetamidine → ADP + 5-amino-1-(5-phospho-D-ribosyl)imidazole + 2 H+ + Phosphate | cytosol | 6.3.3.1 | MPLDJ20_RS23390 | -
Phosphoribosylaminoimidazole carboxylase | 5-amino-1-(5-phospho-D-ribosyl)imidazole + ATP + Bicarbonate → 5-phosphoribosyl-5-carboxyaminoimidazole + ADP + H+ + Phosphate | cytosol | 6.3.4.18 | MPLDJ20_RS15430 | -
Phosphoribosylaminoimidazole carboxylase (mutase rxn) | 5-amino-1-(5-phospho-D-ribosyl)imidazole-4-carboxylate ⇌ 5-phosphoribosyl-5-carboxyaminoimidazole | cytosol | 5.4.99.18 | MPLDJ20_RS14140 or MPLDJ20_RS15430 | -
Aspartate carbamoyltransferase | L-Aspartate + Carbamoyl phosphate → N-Carbamoyl-L-aspartate + H+ + Phosphate | cytosol | 2.1.3.2 | MPLDJ20_RS20485 | -
Dihydroorotase | (S)-Dihydroorotate + H2O ⇌ N-Carbamoyl-L-aspartate + H+ | cytosol | 3.5.2.3 | MPLDJ20_RS05255 or MPLDJ20_RS11860 or MPLDJ20_RS20480 or MPLDJ20_RS29165 | -
CTP synthase (glutamine) | ATP + L-Glutamine + H2O + UTP → ADP + CTP + L-Glutamate + 2 H+ + Phosphate | cytosol | 6.3.4.2 | MPLDJ20_RS20755 | -
Dihydoorotic acid dehydrogenase (quinone8) | (S)-Dihydroorotate + Ubiquinone-8 → Orotate + Ubiquinol-8 | cytosol | - | - | -
Orotate phosphoribosyltransferase | Orotidine 5'-phosphate + Diphosphate ⇌ Orotate + 5-Phospho-alpha-D-ribose 1-diphosphate | cytosol | 2.4.2.10 | MPLDJ20_RS11985 | -
Glutamine phosphoribosyldiphosphate amidotransferase | L-Glutamine + H2O + 5-Phospho-alpha-D-ribose 1-diphosphate → L-Glutamate + Diphosphate + 5-Phospho-beta-D-ribosylamine | cytosol | 2.4.2.14 | MPLDJ20_RS12455 or MPLDJ20_RS25340 | -
Phosphoribosylglycinamide synthase | ATP + Glycine + 5-Phospho-beta-D-ribosylamine ⇌ ADP + N1-(5-Phospho-D-ribosyl)glycinamide + H+ + Phosphate | cytosol | 6.3.4.13 | MPLDJ20_RS23390 or MPLDJ20_RS27635 or MPLDJ20_RS31325 | -
IMP dehydrogenase | H2O + IMP + Nicotinamide adenine dinucleotide → H+ + Nicotinamide adenine dinucleotide - reduced + Xanthosine 5'-phosphate | cytosol | 1.1.1.205 | MPLDJ20_RS09390 | -
GMP synthase | ATP + Ammonium + Xanthosine 5'-phosphate → AMP + GMP + 2 H+ + Diphosphate | cytosol | 6.3.5.2 | MPLDJ20_RS23640 or MPLDJ20_RS30705 or MPLDJ20_RS32540 | -
Guanylate kinase  GMPdATP | DATP + GMP ⇌ DADP + GDP | cytosol | 2.7.4.8 | MPLDJ20_RS12550 | -
GMP synthase | ATP + L-Glutamine + H2O + Xanthosine 5'-phosphate → AMP + L-Glutamate + GMP + 2 H+ + Diphosphate | cytosol | 6.3.5.2 | MPLDJ20_RS23640 or MPLDJ20_RS30705 or MPLDJ20_RS32540 | -
Orotidine-5'-phosphate decarboxylase | H+ + Orotidine 5'-phosphate → CO2 + UMP | cytosol | 4.1.1.23 | MPLDJ20_RS18455 | -
Phosphoribosylaminoimidazolesuccinocarboxamide synthase | 5-amino-1-(5-phospho-D-ribosyl)imidazole-4-carboxylate + L-Aspartate + ATP → (S)-2-[5-Amino-1-(5-phospho-D-ribosyl)imidazole-4-carboxamido]succinate + ADP + H+ + Phosphate | cytosol | 6.3.2.6 | MPLDJ20_RS03785 or MPLDJ20_RS05875 | -